Insulin resistance - Mastomys coucha (southern multimammate mouse)
KEGG pathway mcoc04931
Organism: Mastomys coucha (southern multimammate mouse) (Eukaryotes > Animals > Mammals > Rodents)
Projected from a reference pathway through KEGG orthologs, so not all of it need apply to this organism.
Class: Human Diseases > Endocrine and metabolic disease

Insulin resistance is a condition where cells become resistant to the effects of insulin. It is often found in people with health disorders, including obesity, type 2 diabetes mellitus, non-alcoholic fatty liver disease, and cardiovascular diseases. In this diagram multiple mechanisms underlying insulin resistance are shown: (a) increased phosphorylation of IRS (insulin receptor substrate) protein through serine/threonine kinases, such as JNK1 and IKKB, and protein kinase C, (b) increased IRS-1 proteasome degradation via mTOR signaling pathway, (c) decreased activation of signaling molecules including PI3K and AKT, (d) increase in activity of phosphatases including PTPs, PTEN, and PP2A. Regulatory actions such as oxidative stress, mitochondrial dysfunction, accumulation of intracellular lipid derivatives (diacylglycrol and ceramides), and inflammation (via IL-6 and TNFA) contribute to these mechanisms. Consequently, insulin resistance causes reduced GLUT4 translocation, resulting in glucose takeup and glycogen synthesis in skeletal muscle as well as increased hepatic gluconeogenesis and decreased glycogen synthesis in liver. At the bottom of the diagram, interplay between O-GlcNAcylation and serine/threonine phosphorylation is shown. Studies suggested that elevated O-GlcNAc level was correlated to high glucose-induced insulin resistance. Donor UDP-GlcNAc is induced through hexosamine biosynthesis pathway and added to proteins by O-GlcNAc transferase. Elevation of O-GlcNAc modification alters phosphorylation and function of key insulin signaling proteins including IRS-1, PI3K, PDK1, Akt and other transcription factor and cofactors, resulting in the attenuation of insulin signaling cascade.

## Interactions and regulation (reference wiring, genes placed by orthology)
- Ptpn1/Ptpn11/Ptprf inhibits Insr.
- Ptpn1/Ptpn11/Ptprf inhibits Irs1 by dephosphorylation.
- Insr activates Irs1 by phosphorylation.
- Irs1 activates Pik3ca group (Pik3ca, Pik3cd, Pik3cb, Pik3r3, Pik3r1, Pik3r2).
- Pik3ca group activates Prkcz.
- 116101481 [INS] indirectly activates Rps6ka1 group (Rps6ka1, Rps6ka6, Rps6ka3, 116079208 [RPS6KA]).
- 116101481 [INS] activates Insr.
- Rps6ka1 group activates Ppp1ca group (Ppp1ca, Ppp1cc, Ppp1cb, Ppp1r3c, Ppp1r3a, Ppp1r3e, Ppp1r3b, Ppp1r3d) by phosphorylation.
- Ppp1ca group activates Gys1/Gys2 by dephosphorylation.
- Gys1/Gys2 activates Starch.
- Prkcb inhibits Insr by phosphorylation.
- Mtor activates Rps6kb2/Rps6kb1 by phosphorylation.
- Rps6kb2/Rps6kb1 inhibits Irs1 by phosphorylation.
- Gsk3b inhibits Gys1/Gys2 by phosphorylation.
- Trib3 inhibits Akt2/Akt3/Akt1.
- Prkaa2 group (Prkaa2, Prkaa1, Prkab2, Prkab1, Prkag2, Prkag3, Prkag1) inhibits Acacb by phosphorylation.
- Malonyl-CoA inhibits Cpt1b.
- N-Acylsphingosine activates Prkcq/Prkcb/Prkcd and Ptpa.
- Prkcq/Prkcb/Prkcd inhibits Irs1 by phosphorylation.
- Ptpa inhibits Akt2/Akt3/Akt1 by dephosphorylation.
- 116101481 [INS] indirectly activates Nr1h3/Nr1h2 and Srebf1.
- Insr activates Irs2 by phosphorylation.
- Irs1 activates Pik3ca group.
- Irs2 activates Pik3ca group.
- Nr1h3/Nr1h2 indirectly activates Srebf1.
- Srebf1 induces expression of Acacb.
- Ppp1ca group indirectly inhibits Pygm/Pygl/Pygb by dephosphorylation.
- Pygm/Pygl/Pygb indirectly activates D-Glucose.
- D-Fructose acts indirectly on Ppargc1b.
- D-Fructose indirectly activates Mlxip/Mlx/Mlxipl.
- Ppargc1b activates Srebf1 and Mlxip/Mlx/Mlxipl.
- Mlxip/Mlx/Mlxipl induces expression of Acacb.
- D-Glucose acts indirectly on Ptpa.
- Ptpa activates Mlxip/Mlx/Mlxipl by dephosphorylation.
- Ppargc1a activates Ppara.
- Ppara activates Trib3.
- Foxo1 induces expression of Pck1/Pck2 and G6pc3/G6pc1/G6pc2.
- G6pc3/G6pc1/G6pc2 indirectly activates D-Glucose.
- Pck1/Pck2 indirectly activates D-Glucose.
- Malonyl-CoA inhibits Cpt1a.
- Diacylglycerol activates Prkce and Ikbkb.
- Prkce activates Mapk8/Mapk10/Mapk9.
- Prkce inhibits Insr by phosphorylation.
- Mapk8/Mapk10/Mapk9 inhibits Irs2 by phosphorylation.
- Insr activates Ogt by phosphorylation.
- Irs1 activates Pik3ca group by phosphorylation.
- Pik3ca group activates Phosphatidylinositol-3,4,5-trisphosphate.
- Phosphatidylinositol-3,4,5-trisphosphate activates Pdpk1.
- Pdpk1 activates Akt2/Akt3/Akt1 by phosphorylation.
- Akt2/Akt3/Akt1 activates Nos3 by phosphorylation.
- Akt2/Akt3/Akt1 inhibits Gsk3b and Foxo1 by phosphorylation.
- Nos3 activates Nitric oxide.
- Gys1/Gys2 glycosylates Ogt.
- Gys1/Gys2 activates (Gal)3 (GlcNAc)4 (Man)3.
- Ogt inhibits Irs1, Pik3ca group, Pdpk1 and Akt2/Akt3/Akt1 by glycosylation.
- Ogt glycosylates Nos3, Gsk3b, Nr1h3/Nr1h2 and Mlxip/Mlx/Mlxipl.
- Pten inhibits Phosphatidylinositol-3,4,5-trisphosphate by dephosphorylation.
- Oga indirectly inhibits Ogt.
- Il6 indirectly activates Stat3.
- Stat3 induces expression of Socs3.
- Socs3 indirectly inhibits Irs1.
- Nitric oxide inhibits Irs1.
- Tnf activates Tnfrsf1a.
- Tnfrsf1a indirectly activates Mapk8/Mapk10/Mapk9 and Ikbkb.
- Ikbkb phosphorylates Nfkbia.
- Ikbkb inhibits Irs1 by phosphorylation.
- Nfkbia dissociates from Nfkb1/Rela.
- Nfkb1/Rela indirectly activates Nos3.
- Nfkb1/Rela induces expression of Il6 and Tnf.
- Nos3 indirectly activates Nitric oxide.
- Mapk8/Mapk10/Mapk9 inhibits Irs1 by phosphorylation.
- Socs3 acts indirectly on Srebf1.
- Socs3 inhibits Irs1 and Irs2.
- Srebf1 indirectly inhibits Irs2.
- Ikbkb inhibits Irs2 by phosphorylation.
- Ogt glycosylates Crtc2 and Foxo1.
- Crtc2 activates Creb1 group (Creb1, Creb3, Creb3l2, Creb3l4, Creb3l3, Creb3l1, Creb5).
- Creb1 group indirectly activates Ppargc1a.
- Ppargc1a activates Ogt.

## Genes
- 116101481: insulin [K04526]
- Rps6ka1 (116095781): ribosomal protein S6 kinase alpha-1 [K04373; EC 2.7.11.1]
- Rps6ka6 (116088229): ribosomal protein S6 kinase alpha-6 isoform X1 [K04373; EC 2.7.11.1]
- 116079208: ribosomal protein S6 kinase alpha-2 isoform X1 [K04373; EC 2.7.11.1]
- Rps6ka3 (116090108): ribosomal protein S6 kinase alpha-3 [K04373; EC 2.7.11.1]
- Ppp1ca (116103326): serine/threonine-protein phosphatase PP1-alpha catalytic subunit [K06269; EC 3.1.3.16]
- Ppp1cc (116104637): serine/threonine-protein phosphatase PP1-gamma catalytic subunit [K06269; EC 3.1.3.16]
- Ppp1cb (116079614): serine/threonine-protein phosphatase PP1-beta catalytic subunit isoform X1 [K06269; EC 3.1.3.16]
- Ppp1r3c (116103783): protein phosphatase 1 regulatory subunit 3C [K07189]
- Ppp1r3a (116098590): protein phosphatase 1 regulatory subunit 3A [K07189]
- Ppp1r3e (116084525): protein phosphatase 1 regulatory subunit 3E [K07189]
- Ppp1r3b (116069148): protein phosphatase 1 regulatory subunit 3B [K07189]
- Ppp1r3d (116091512): protein phosphatase 1 regulatory subunit 3D [K07189]
- Insr (116068825): insulin receptor isoform X1 [K04527; EC 2.7.10.1]
- Irs1 (116088647): insulin receptor substrate 1 [K16172]
- Ptpn1 (116091435): tyrosine-protein phosphatase non-receptor type 1 [K05696; EC 3.1.3.48]
- Ptpn11 (116068338): tyrosine-protein phosphatase non-receptor type 11 isoform X1 [K07293; EC 3.1.3.48]
- Ptprf (116096518): receptor-type tyrosine-protein phosphatase F isoform X1 [K05695; EC 3.1.3.48]
- Pik3ca (116095058): phosphatidylinositol 4,5-bisphosphate 3-kinase catalytic subunit alpha isoform isoform X1 [K00922; EC 2.7.1.153]
- Pik3cd (116097037): phosphatidylinositol 4,5-bisphosphate 3-kinase catalytic subunit delta isoform isoform X1 [K00922; EC 2.7.1.153]
- Pik3cb (116073929): phosphatidylinositol 4,5-bisphosphate 3-kinase catalytic subunit beta isoform isoform X1 [K00922; EC 2.7.1.153]
- Pik3r3 (116096465): phosphatidylinositol 3-kinase regulatory subunit gamma isoform X1 [K02649]
- Pik3r1 (116083721): phosphatidylinositol 3-kinase regulatory subunit alpha isoform X1 [K02649]
- Pik3r2 (116069491): phosphatidylinositol 3-kinase regulatory subunit beta [K02649]
- Akt2 (116101889): RAC-beta serine/threonine-protein kinase [K04456; EC 2.7.11.1]
- Akt3 (116104026): RAC-gamma serine/threonine-protein kinase isoform X1 [K04456; EC 2.7.11.1]
- Akt1 (116079779): RAC-alpha serine/threonine-protein kinase [K04456; EC 2.7.11.1]
- Mtor (116097015): serine/threonine-protein kinase mTOR isoform X1 [K07203; EC 2.7.11.1]
- Rps6kb2 (116103319): ribosomal protein S6 kinase beta-2 isoform X1 [K04688; EC 2.7.11.1]
- Rps6kb1 (116079205): ribosomal protein S6 kinase beta-1 isoform X1 [K04688; EC 2.7.11.1]
- Prkcb (116102917): protein kinase C beta type isoform X1 [K19662; EC 2.7.11.13]
- Il6 (116097436): interleukin-6 [K05405]
- Stat3 (116076801): signal transducer and activator of transcription 3 isoform X1 [K04692]
- Socs3 (116078408): suppressor of cytokine signaling 3 [K04696]
- Gsk3b (116085894): glycogen synthase kinase-3 beta isoform X1 [K03083; EC 2.7.11.26]
- Gys1 (116102200): glycogen [starch] synthase, muscle [K00693; EC 2.4.1.11]
- Gys2 (116098429): glycogen [starch] synthase, liver [K00693; EC 2.4.1.11]
- Tnf (116074547): tumor necrosis factor isoform X1 [K03156]
- Tnfrsf1a (116099614): tumor necrosis factor receptor superfamily member 1A [K03158]
- Mapk8 (116085336): mitogen-activated protein kinase 8 isoform X1 [K04440; EC 2.7.11.24]
- Mapk10 (116067982): mitogen-activated protein kinase 10 isoform X1 [K04440; EC 2.7.11.24]
- Mapk9 (116076765): mitogen-activated protein kinase 9 isoform X1 [K04440; EC 2.7.11.24]
- Ikbkb (116069014): inhibitor of nuclear factor kappa-B kinase subunit beta [K07209; EC 2.7.11.10]
- Nfkbia (116080443): NF-kappa-B inhibitor alpha [K04734]
- Nfkb1 (116093825): nuclear factor NF-kappa-B p105 subunit isoform X1 [K02580]
- Rela (116103403): transcription factor p65 isoform X1 [K04735]
- Nos3 (116097543): nitric oxide synthase, endothelial isoform X1 [K13242; EC 1.14.13.39]
- Prkcz (116095810): protein kinase C zeta type [K18952; EC 2.7.11.13]
- Tbc1d4 (116085380): TBC1 domain family member 4 isoform X1 [K17902]
- Slc2a4 (116079077): solute carrier family 2, facilitated glucose transporter member 4 [K07191]
- Prkaa2 (116096329): 5'-AMP-activated protein kinase catalytic subunit alpha-2 [K07198; EC 2.7.11.31]
- Prkaa1 (116083203): 5'-AMP-activated protein kinase catalytic subunit alpha-1 isoform X1 [K07198; EC 2.7.11.31]
- Prkab2 (116093481): 5'-AMP-activated protein kinase subunit beta-2 isoform X1 [K07199]
- Prkab1 (116068264): 5'-AMP-activated protein kinase subunit beta-1 [K07199]
- Prkag2 (116097568): 5'-AMP-activated protein kinase subunit gamma-2 isoform X1 [K07200]
- Prkag3 (116088583): 5'-AMP-activated protein kinase subunit gamma-3 isoform X1 [K07200]
- Prkag1 (116079191): 5'-AMP-activated protein kinase subunit gamma-1 isoform X1 [K07200]
- Acacb (116068218): acetyl-CoA carboxylase 2 isoform X1 [K01946; EC 6.4.1.2, 6.3.4.14, 2.1.3.15]
- Cpt1b (116078025): carnitine O-palmitoyltransferase 1, muscle isoform [K19523; EC 2.3.1.21]
- Agt (116070395): angiotensinogen [K09821]
- Slc27a1 (116069519): long-chain fatty acid transport protein 1 isoform X1 [K08745; EC 6.2.1.-]
- Slc27a4 (116089923): long-chain fatty acid transport protein 4 [K08745; EC 6.2.1.-]
- Slc27a2 (116090860): very long-chain acyl-CoA synthetase [K08746; EC 6.2.1.-, 6.2.1.3]
- Slc27a3 (116093214): solute carrier family 27 member 3 isoform X1 [K08772; EC 6.2.1.-]
- Slc27a5 (116101654): bile acyl-CoA synthetase isoform X1 [K08748; EC 6.2.1.7]
- Slc27a6 (116087196): long-chain fatty acid transport protein 6 [K08749]
- Cd36 (116097492): platelet glycoprotein 4 [K06259]
- Prkcq (116081411): protein kinase C theta type isoform X1 [K18052; EC 2.7.11.13]
- Prkcd (116085415): protein kinase C delta type isoform X1 [K06068; EC 2.7.11.13]
- Ptpa (116089949): serine/threonine-protein phosphatase 2A activator [K17605]
- Srebf1 (116077631): sterol regulatory element-binding protein 1 isoform X1 [K07197]
- Irs2 (116068902): insulin receptor substrate 2 [K07187]
- Trib3 (116091164): tribbles homolog 3 [K19518]
- Pygm (116103451): glycogen phosphorylase, muscle form isoform X1 [K00688; EC 2.4.1.1]
- Pygl (116079987): glycogen phosphorylase, liver form [K00688; EC 2.4.1.1]
- Pygb (116091133): glycogen phosphorylase, brain form [K00688; EC 2.4.1.1]
- Foxo1 (116094452): forkhead box protein O1 [K07201]
- Pck1 (116092572): phosphoenolpyruvate carboxykinase, cytosolic [GTP] [K01596; EC 4.1.1.32]
- Pck2 (116084755): phosphoenolpyruvate carboxykinase [GTP], mitochondrial [K01596; EC 4.1.1.32]
- G6pc3 (116076828): glucose-6-phosphatase 3 [K01084; EC 3.1.3.9]
- G6pc1 (116077838): glucose-6-phosphatase [K01084; EC 3.1.3.9]
- G6pc2 (116092006): LOW QUALITY PROTEIN: glucose-6-phosphatase 2 [K01084; EC 3.1.3.9]
- Slc2a2 (116095027): solute carrier family 2, facilitated glucose transporter member 2 isoform X1 [K07593]
- Nr1h3 (116090464): oxysterols receptor LXR-alpha isoform X1 [K08536]
- Nr1h2 (116102137): oxysterols receptor LXR-beta isoform X1 [K08535]
- Ppargc1b (116087231): peroxisome proliferator-activated receptor gamma coactivator 1-beta isoform X1 [K17962]
- Mlxip (116068391): MLX-interacting protein [K09113]
- Mlx (116076908): max-like protein X isoform X1 [K09113]
- Mlxipl (116068528): carbohydrate-responsive element-binding protein isoform X1 [K09113]
- Cpt1a (116103290): carnitine O-palmitoyltransferase 1, liver isoform [K08765; EC 2.3.1.21]
- Prkce (116080908): protein kinase C epsilon type [K18050; EC 2.7.11.13]
- Ppargc1a (116070819): peroxisome proliferator-activated receptor gamma coactivator 1-alpha isoform X1 [K07202]
- Ppara (116077376): peroxisome proliferator-activated receptor alpha [K07294]
- Pdpk1 (116078189): 3-phosphoinositide-dependent protein kinase 1 isoform X1 [K06276; EC 2.7.11.1]
- Pten (116103746): phosphatidylinositol 3,4,5-trisphosphate 3-phosphatase and dual-specificity protein phosphatase PTEN [K01110; EC 3.1.3.16, 3.1.3.48, 3.1.3.67]
- Oga (116103925): protein O-GlcNAcase [K15719; EC 3.2.1.169, 2.3.1.48]
- Ogt (116087255): UDP-N-acetylglucosamine--peptide N-acetylglucosaminyltransferase 110 kDa subunit [K09667; EC 2.4.1.255]
- Slc2a1 (116096528): solute carrier family 2, facilitated glucose transporter member 1 [K07299]
- Gfpt1 (116099198): glutamine--fructose-6-phosphate aminotransferase [isomerizing] 1 [K00820; EC 2.6.1.16]
- Gfpt2 (116077990): glutamine--fructose-6-phosphate aminotransferase [isomerizing] 2 [K00820; EC 2.6.1.16]
- Crtc2 (116093209): CREB-regulated transcription coactivator 2 [K16333]
- Creb1 (116088513): cyclic AMP-responsive element-binding protein 1 isoform X1 [K05870]
- Creb3 (116095903): cyclic AMP-responsive element-binding protein 3 [K09048]
- Creb3l2 (116098735): cyclic AMP-responsive element-binding protein 3-like protein 2 isoform X1 [K09048]
- Creb3l4 (116093212): cyclic AMP-responsive element-binding protein 3-like protein 4 isoform X1 [K09048]
- Creb3l3 (116076210): cyclic AMP-responsive element-binding protein 3-like protein 3 [K09048]
- Creb3l1 (116090490): cyclic AMP-responsive element-binding protein 3-like protein 1 [K09048]
- Creb5 (116098936): cyclic AMP-responsive element-binding protein 5 isoform X1 [K09047]

## Compounds on the reference map, across all species
Pyruvate; Acetyl-CoA; D-Glucose; UDP-N-acetyl-alpha-D-glucosamine; Malonyl-CoA; D-Fructose 6-phosphate; D-Glucose 6-phosphate; D-Fructose; Fatty acid; Diacylglycerol; N-Acylsphingosine; D-Glucosamine 6-phosphate; Starch; Triacylglycerol; Nitric oxide; O-Acetylcarnitine; Long-chain acyl-CoA; Phosphatidylinositol-3,4,5-trisphosphate; alpha-D-Glucosamine 1-phosphate; (Gal)3 (GlcNAc)4 (Man)3

## Related pathways
- Glycolysis / Gluconeogenesis; Fatty acid biosynthesis; Other types of O-glycan biosynthesis; Amino sugar and nucleotide sugar metabolism; mTOR signaling pathway; PI3K-Akt signaling pathway; TNF signaling pathway; Insulin signaling pathway
